Adenosylcobalamin biosynthesis in Hirschia baltica ATCC 49814

Class: Cofactor biosynthesis. Proteins placed by automatic annotation (unreviewed entries).

Sub-pathway: adenosylcobalamin from cob(II)yrinate a,c-diamide
Step 2 of 7: corrinoid adenosyltransferase (EC 2.5.1.17). Genes: Hbal_2154 (C6XM03)
  2 cob(II)yrinate a,c diamide + reduced [electron-transfer flavoprotein] + 2 ATP = 2 adenosylcob(III)yrinate a,c-diamide + 2 triphosphate + oxidized [electron-transfer flavoprotein] + 3 H(+) [RHEA:11528]
  2 cob(II)alamin + reduced [electron-transfer flavoprotein] + 2 ATP = 2 adenosylcob(III)alamin + 2 triphosphate + oxidized [electron-transfer flavoprotein] + 3 H(+) [RHEA:28671]
Step 2 of 7: corrinoid adenosyltransferase (EC 2.5.1.17). Genes: Hbal_0246 (C6XLP2)
  2 cob(II)alamin + reduced [electron-transfer flavoprotein] + 2 ATP = 2 adenosylcob(III)alamin + 2 triphosphate + oxidized [electron-transfer flavoprotein] + 3 H(+) [RHEA:28671]
  2 cob(II)yrinate a,c diamide + reduced [electron-transfer flavoprotein] + 2 ATP = 2 adenosylcob(III)yrinate a,c-diamide + 2 triphosphate + oxidized [electron-transfer flavoprotein] + 3 H(+) [RHEA:11528]
Step 5 of 7: adenosylcobinamide-phosphate guanylyltransferase (EC 2.7.7.62); adenosylcobinamide kinase (EC 2.7.1.156). Genes: Hbal_2162 (C6XM11)
  adenosylcob(III)inamide phosphate + GTP + H(+) = adenosylcob(III)inamide-GDP + diphosphate [RHEA:22712]
  adenosylcob(III)inamide + GTP = adenosylcob(III)inamide phosphate + GDP + H(+) [RHEA:15765]
  adenosylcob(III)inamide + ATP = adenosylcob(III)inamide phosphate + ADP + H(+) [RHEA:15769]
Step 7 of 7: adenosylcobinamide-GDP ribazoletransferase (EC 2.7.8.26). Genes: cobS (Hbal_2152, C6XM01)
  alpha-ribazole + adenosylcob(III)inamide-GDP = adenosylcob(III)alamin + GMP + H(+) [RHEA:16049]
  alpha-ribazole 5'-phosphate + adenosylcob(III)inamide-GDP = adenosylcob(III)alamin 5'-phosphate + GMP + H(+) [RHEA:23560]

Not placed at a step:
Member: threonine-phosphate decarboxylase (EC 4.1.1.81). Genes: Hbal_2161 (C6XM10)
  O-phospho-L-threonine + H(+) = (R)-1-aminopropan-2-yl phosphate + CO2 [RHEA:11492]
Other members. Genes: cobQ (Hbal_2159, C6XM08), cobD (Hbal_2160, C6XM09)
